ARL17A: predicted functional interactions
Reactome functional interaction network. Organism: Homo sapiens.

- ARL17A has a predicted functional interaction (classifier score) with AP1B1 (0.92), AP1G1 (0.92), AP3D1 (0.92), CLTC (0.89), COPB1 (0.92), GBF1 (0.89), RAB1A (0.93).